A KEGG organism pathway
Organism: Mycoplasma struthionis (Prokaryotes > Bacteria > Mycoplasmatota > Mycoplasma)
Genes are placed on KEGG's reference pathway by orthology. The organism may not use every step.
Only part of this genome's gene assignments is listed here.

[Reactions]
Inosine <=> Hypoxanthine. Inosine + Orthophosphate <=> Hypoxanthine + alpha-D-Ribose 1-phosphate (R01863, EC 2.4.2.1). Catalysed by purine-nucleoside phosphorylase: deoD (EGN60_01835).
Guanosine <=> Guanine. Guanosine + Orthophosphate <=> Guanine + alpha-D-Ribose 1-phosphate (R02147, EC 2.4.2.1). Catalysed by purine-nucleoside phosphorylase: deoD.
1-(5'-Phosphoribosyl)-5-amino-4-imidazolecarboxamide <=> 5-Amino-4-imidazolecarboxyamide. 1-(5'-Phosphoribosyl)-5-amino-4-imidazolecarboxamide + Diphosphate <=> 5-Amino-4-imidazolecarboxyamide + 5-Phospho-alpha-D-ribose 1-diphosphate (R04378, EC 2.4.2.7). Catalysed by adenine phosphoribosyltransferase: EGN60_00435.
Adenine <=> Deoxyadenosine. Deoxyadenosine + Orthophosphate <=> Adenine + 2-Deoxy-D-ribose 1-phosphate (R02557, EC 2.4.2.1). Catalysed by purine-nucleoside phosphorylase: deoD.
Deoxyinosine <=> Hypoxanthine. Deoxyinosine + Orthophosphate <=> Hypoxanthine + 2-Deoxy-D-ribose 1-phosphate (R02748, EC 2.4.2.1). Catalysed by purine-nucleoside phosphorylase: deoD.
AMP <=> Adenine. AMP + Diphosphate <=> Adenine + 5-Phospho-alpha-D-ribose 1-diphosphate (R00190, EC 2.4.2.7). Catalysed by adenine phosphoribosyltransferase: EGN60_00435.
Adenosine <=> Adenine. Adenosine + Orthophosphate <=> Adenine + alpha-D-Ribose 1-phosphate (R01561, EC 2.4.2.1). Catalysed by purine-nucleoside phosphorylase: deoD.
Xanthosine <=> Xanthine. Xanthosine + Orthophosphate <=> Xanthine + alpha-D-Ribose 1-phosphate (R02297, EC 2.4.2.1). Catalysed by purine-nucleoside phosphorylase: deoD.
Carbamoyl phosphate => HCO3- + Ammonia. ATP + Ammonia + HCO3- <=> ADP + Carbamoyl phosphate + H2O (R00150, EC 2.7.2.2). Catalysed by carbamate kinase: EGN60_00195.
Deoxyguanosine <=> Guanine. Deoxyguanosine + Orthophosphate <=> Guanine + 2-Deoxy-D-ribose 1-phosphate (R01969, EC 2.4.2.1). Catalysed by purine-nucleoside phosphorylase: deoD.

The pathway described above: Purine metabolism - Mycoplasma struthionis
KEGG pathway mstr00230
Class: Metabolism > Nucleotide metabolism
